Thiamine biosynthesis in Candidatus Pseudothioglobus singularis PS1

Genome GCF_001281385.1 (Gammaproteobacteria); 6 of 11 orthologous groups present.

- ThiC, 4-amino-2-methyl-5-hydroxymethylpyrimidine (HMP) synthase ThiC (COG0422; EC 4.1.99.17): W908_RS03015 (WP_053819871.1, 622 aa)
  5-amino-1-(5-phospho-beta-D-ribosyl)imidazole + S-adenosyl-L-methionine = 4-amino-2-methyl-5-(phosphooxymethyl)pyrimidine + CO + 5'-deoxyadenosine + formate + L-methionine + 3 H(+)
- ThiD, Hydroxymethylpyrimidine/phosphomethylpyrimidine kinase (COG0351; EC 2.7.1.49;EC 2.7.4.7): W908_RS07360 (WP_053820574.1, 259 aa)
  4-amino-5-hydroxymethyl-2-methylpyrimidine + ATP = 4-amino-2-methyl-5-(phosphooxymethyl)pyrimidine + ADP + H(+); 4-amino-2-methyl-5-(phosphooxymethyl)pyrimidine + ATP = 4-amino-2-methyl-5-(diphosphooxymethyl)pyrimidine + ADP
- ThiS, Sulfur carrier protein ThiS (COG2104): W908_RS06790 (WP_020024250.1, 66 aa)
- ThiE, Thiamine monophosphate synthase (COG0352; EC 2.5.1.3): W908_RS00650 (WP_053819533.1, 190 aa), W908_RS07745 (WP_053820626.1, 309 aa)
  (1) 2-[(2R,5Z)-2-carboxy-4-methylthiazol-5(2H)-ylidene]ethyl phosphate + 4-amino-2-methyl-5-(diphosphooxymethyl)pyrimidine + 2 H(+) = thiamine phosphate + CO2 + diphosphate. (2) 2-(2-carboxy-4-methylthiazol-5-yl)ethyl phosphate + 4-amino-2-methyl-5-(diphosphooxymethyl)pyrimidine + 2 H(+) = thiamine phosphate + CO2 + diphosphate. (3) 4-methyl-5-(2-phosphooxyethyl)-thiazole + 4-amino-2-methyl-5-(diphosphooxymethyl)pyrimidine + H(+) = thiamine phosphate + diphosphate
- ThiG, Thiazole synthase ThiGH, ThiG subunit (COG2022; EC 2.8.1.10): W908_RS06620 (WP_053820798.1, 260 aa)
  [ThiS sulfur-carrier protein]-C-terminal-Gly-aminoethanethioate + 2-iminoacetate + 1-deoxy-D-xylulose 5-phosphate = [ThiS sulfur-carrier protein]-C-terminal Gly-Gly + 2-[(2R,5Z)-2-carboxy-4-methylthiazol-5(2H)-ylidene]ethyl phosphate + 2 H2O + H(+)
- ThiL, Thiamine monophosphate kinase (COG0611; EC 2.7.4.16): W908_RS03060 (WP_236849164.1, 310 aa)
  thiamine phosphate + ATP = thiamine diphosphate + ADP
Not found in this genome: ThiI (COG0301), ThiH (COG1060), ThiM (COG2145), ThiN (COG1564), ThiR (COG1992)
